A KEGG organism pathway
Organism: Symphalangus syndactylus (siamang) (Eukaryotes > Animals > Mammals > Primates) (part 1 of 2)
Genes are placed on KEGG's reference pathway by orthology. The organism may not use every step.

## Interactions and regulation (reference wiring, genes placed by orthology)
Angiotensin II activates AGTR1.
ACE2 has lost its interaction with Angiotensin (1-7).
Angiotensin (1-7) has lost its interaction with MAS1.
CYBB activates Superoxide/Hydrogen peroxide.
Superoxide/Hydrogen peroxide activates NFKB1/RELA.
NFKB1/RELA induces expression of TNF, IL6, IL1B, IL12A/IL12B, MMP3, MMP1, 129469559 [CCL2] and CXCL8.
HBEGF activates EGFR.
ADAM17 activates TNF, HBEGF and IL6R/129478500 [IL6R].
RNA has lost its interaction with the complex of RPS2 group (RPS2, RPS3, RPS4X, RPS4Y1, RPS5, RPS7, RPS8, RPS9, RPS11, RPS12, RPS13, RPS14, RPS15, RPS15A, RPS16, RPS17, RPS18, RPS19, RPS20, RPS23, RPS26, RPS27L, RPS27, RPS27A, RPS29, FAU, RPSA, 129458231 [RP-S2e], 129459409 [RP-S2e], 129471175 [RP-S2e], 129478881 [RP-S2e], 129479415 [RP-S2e], 129480973 [RP-S2e], 129484368 [RP-S2e], 129488240 [RP-S2e], 129488721 [RP-S2e], 129493189 [RP-S2e], 134735169 [RP-S2e], 134736850 [RP-S2e], 129465930 [RP-S3e], 129478453 [RP-S3e], 134733908 [RP-S3e], 129460532 [RP-S3Ae], 129473620 [RP-S3Ae], 129481002 [RP-S3Ae], 129481131 [RP-S3Ae], 129460227 [RP-S4e], 129461914 [RP-S4e], 129469731 [RP-S4e], 129476673 [RP-S4e], 129485432 [RP-S4e], 129489827 [RP-S4e], 129492712 [RP-S4e], 129475984 [RP-S5e], 129486214 [RP-S5e], 129459682 [RP-S6e], 129471672 [RP-S6e], 129490351 [RP-S6e], 129474880 [RP-S7e], 129475412 [RP-S7e], 129463156 [RP-S8e], 129464949 [RP-S9e], 129470409 [RP-S9e], 129458440 [RP-S10e], 129459976 [RP-S10e], 129473232 [RP-S10e], 129474563 [RP-S10e], 129459379 [RP-S11e], 129474692 [RP-S11e], 129483404 [RP-S11e], 129462386 [RP-S12e], 129462620 [RP-S12e], 129463440 [RP-S12e], 129464095 [RP-S12e], 129469683 [RP-S12e], 129480379 [RP-S12e], 129482629 [RP-S13e], 129482785 [RP-S13e], 129458390 [RP-S15e], 129476472 [RP-S15e], 129480348 [RP-S15e], 129480498 [RP-S15e], 129483514 [RP-S15e], 129458714 [RP-S15Ae], 129465222 [RP-S15Ae], 129470727 [RP-S15Ae], 129473713 [RP-S15Ae], 129475729 [RP-S15Ae], 129480572 [RP-S15Ae], 129488895 [RP-S15Ae], 129489758 [RP-S15Ae], 129491468 [RP-S15Ae], 134734667 [RP-S15Ae], 129459430 [RP-S16e], 129470101 [RP-S16e], 129472121 [RP-S16e], 129475604 [RP-S16e], 129480549 [RP-S16e], 129462364 [RP-S17e], 129462589 [RP-S17e], 129462797 [RP-S17e], 129464113 [RP-S17e], 129464169 [RP-S17e], 129467264 [RP-S17e], 129473419 [RP-S17e], 129481915 [RP-S17e], 129487933 [RP-S17e], 129488214 [RP-S17e], 129491645 [RP-S17e], 129492003 [RP-S17e], 129474722 [RP-S18e], 129478816 [RP-S18e], 129487539 [RP-S18e], 129474405 [RP-S19e], 129488034 [RP-S19e], 129489229 [RP-S19e], 129489756 [RP-S19e], 129489847 [RP-S19e], 134734657 [RP-S19e], 129470638 [RP-S20e], 129484117 [RP-S20e], 129487411 [RP-S20e], 129488058 [RP-S20e], 129459425 [RP-S21e], 129459429 [RP-S21e], 129464392 [RP-S21e], 129480321 [RP-S23e], 129457619 [RP-S24e], 129462464 [RP-S24e], 129464483 [RP-S24e], 129468446 [RP-S24e], 129471551 [RP-S24e], 129476012 [RP-S24e], 129480256 [RP-S24e], 129481940 [RP-S24e], 129458693 [RP-S26e], 129470683 [RP-S26e], 129479166 [RP-S26e], 129480219 [RP-S26e], 129480712 [RP-S26e], 129486502 [RP-S26e], 129493172 [RP-S26e], 134732700 [RP-S26e], 129458113 [RP-S27e], 129462184 [RP-S27e], 129463731 [RP-S27e], 129468843 [RP-S27e], 129478436 [RP-S27e], 129481800 [RP-S27e], 129481896 [RP-S27e], 129482506 [RP-S27e], 129482813 [RP-S27e], 129487248 [RP-S27e], 129488358 [RP-S27e], 129492238 [RP-S27e], 129492836 [RP-S27e], 134733781 [RP-S27e], 129463147 [RP-S27Ae], 129472967 [RP-S27Ae], 129485936 [RP-S27Ae], 129458376 [RP-S28e], 129485817 [RP-S28e], 129489811 [RP-S28e], 129462379 [RP-S29e], 129469225 [RP-S29e], 129469677 [RP-S29e], 129469908 [RP-S29e], 129469909 [RP-S29e], 129470037 [RP-S29e], 129476204 [RP-S29e], 129484847 [RP-S29e], 129488345 [RP-S29e], 129490063 [RP-S29e], 129490201 [RP-S29e], 134733320 [RP-S30e], 129459408 [RP-SAe], 129463090 [RP-SAe], 129471368 [RP-SAe], 129475213 [RP-SAe], 129478321 [RP-SAe], 129485825 [RP-SAe], 129486460 [RP-SAe], 129487213 [RP-SAe], 129488085 [RP-SAe], 129488471 [RP-SAe], 134731290 [RP-SAe], 134734452 [RP-SAe]) + RPL3L group (RPL3L, RPL3, RPL4, RPL6, RPL7, RPL7A, FAM185A, RPL8, RPL9, RPL10, RPL10L, RPL10A, RPL11, RPL12, RPL13, RPL13A, RPL14, RPL15, RPL18, RPL18A, RPL19, RPL21, RPL22, RPL22L1, RPL23, RPL23A, RPL24, RSL24D1, RPL26, RPL26L1, RPL27, RPL27A, RPL28, RPL29, RPL30, RPL31, RPL32, RPL34, RPL35, RPL35A, RPL37, RPL39, UBA52, RPL41, RPL36A, RPL36AL, RPLP0, RPLP1, RPLP2, 129458242 [RP-L3e], 129465375 [RP-L3e], 129475494 [RP-L3e], 129458040 [RP-L6e], 129461896 [RP-L6e], 129486018 [RP-L6e], 129487812 [RP-L6e], 129472632 [RP-L7e], 129479426 [RP-L7e], 129479637 [RP-L7e], 129483295 [RP-L7e], 129487275 [RP-L7e], 129489393 [RP-L7e], 134734644 [RP-L7e], 129458088 [RP-L7Ae], 129465208 [RP-L7Ae], 129471076 [RP-L7Ae], 129479242 [RP-L7Ae], 129480211 [RP-L7Ae], 129486426 [RP-L7Ae], 129489153 [RP-L7Ae], 129492156 [RP-L7Ae], 134732581 [RP-L7Ae], 129480434 [RP-L9e], 129481240 [RP-L9e], 134736851 [RP-L9e], 129460238 [RP-L10e], 129484447 [RP-L10e], 129489321 [RP-L10e], 129491495 [RP-L10e], 129489936 [RP-L10Ae], 129460191 [RP-L12e], 129468893 [RP-L12e], 129470287 [RP-L12e], 129472698 [RP-L12e], 129472865 [RP-L12e], 129474399 [RP-L12e], 129475971 [RP-L12e], 129488772 [RP-L12e], 129490052 [RP-L12e], 129491211 [RP-L12e], 134731308 [RP-L12e], 129462196 [RP-L13e], 129483459 [RP-L13e], 129459248 [RP-L13Ae], 129460145 [RP-L13Ae], 129468890 [RP-L13Ae], 129481132 [RP-L13Ae], 129481756 [RP-L13Ae], 129459817 [RP-L14e], 129460505 [RP-L14e], 129493032 [RP-L14e], 129463559 [RP-L15e], 129464991 [RP-L15e], 134732963 [RP-L15e], 129482596 [RP-L18e], 129485428 [RP-L18e], 134733321 [RP-L18e], 129458222 [RP-L21e], 129459152 [RP-L21e], 129460373 [RP-L21e], 129461646 [RP-L21e], 129463923 [RP-L21e], 129464112 [RP-L21e], 129465886 [RP-L21e], 129473451 [RP-L21e], 129474821 [RP-L21e], 129475674 [RP-L21e], 129476072 [RP-L21e], 129478519 [RP-L21e], 129479041 [RP-L21e], 129479126 [RP-L21e], 129481249 [RP-L21e], 129481852 [RP-L21e], 129482235 [RP-L21e], 129482462 [RP-L21e], 129484002 [RP-L21e], 129484804 [RP-L21e], 129484912 [RP-L21e], 129487843 [RP-L21e], 134735504 [RP-L21e], 129472044 [RP-L22e], 134731286 [RP-L23e], 129459792 [RP-L23Ae], 129471382 [RP-L23Ae], 129481347 [RP-L23Ae], 129485262 [RP-L23Ae], 129485518 [RP-L23Ae], 129489227 [RP-L23Ae], 129493479 [RP-L23Ae], 129485815 [RP-L24e], 134732226 [RP-L24e], 134735878 [RP-L24e], 129475671 [RP-L26e], 129480571 [RP-L26e], 129490557 [RP-L26e], 129461891 [RP-L27e], 129462201 [RP-L27e], 129463091 [RP-L27e], 129464451 [RP-L27e], 129470288 [RP-L27e], 129488329 [RP-L27e], 134734770 [RP-L27e], 129462619 [RP-L28e], 129480205 [RP-L28e], 129457625 [RP-L29e], 129458063 [RP-L29e], 129460228 [RP-L29e], 129461281 [RP-L29e], 129470528 [RP-L29e], 129470754 [RP-L29e], 129481550 [RP-L29e], 129484369 [RP-L29e], 134734784 [RP-L29e], 129473470 [RP-L30e], 129483321 [RP-L30e], 129489902 [RP-L30e], 134733813 [RP-L30e], 129462100 [RP-L31e], 129469963 [RP-L31e], 129470293 [RP-L31e], 129476222 [RP-L31e], 129485678 [RP-L31e], 129488499 [RP-L31e], 129490558 [RP-L31e], 134734224 [RP-L31e], 134734225 [RP-L31e], 129462099 [RP-L32e], 129464223 [RP-L32e], 129469768 [RP-L32e], 129476880 [RP-L32e], 129482045 [RP-L32e], 129486165 [RP-L32e], 129487743 [RP-L32e], 129490488 [RP-L32e], 129491700 [RP-L32e], 134735695 [RP-L32e], 134735696 [RP-L32e], 129457730 [RP-L34e], 129459574 [RP-L34e], 129483290 [RP-L34e], 129492165 [RP-L34e], 129458004 [RP-L35e], 129466798 [RP-L35e], 129473233 [RP-L35e], 129490750 [RP-L35e], 129492333 [RP-L35e], 129492863 [RP-L35e], 129492900 [RP-L35e], 129457529 [RP-L35Ae], 129458726 [RP-L35Ae], 129460620 [RP-L35Ae], 129462026 [RP-L35Ae], 129469627 [RP-L35Ae], 129481021 [RP-L35Ae], 129487703 [RP-L35Ae], 129466962 [RP-L36e], 129471875 [RP-L36e], 129475646 [RP-L36e], 129487695 [RP-L36e], 129492236 [RP-L36e], 129459558 [RP-L37e], 129462665 [RP-L37e], 129476334 [RP-L37e], 129459426 [RP-L37Ae], 129459427 [RP-L37Ae], 129474765 [RP-L37Ae], 129484710 [RP-L37Ae], 129461609 [RP-L38e], 129462400 [RP-L38e], 129462675 [RP-L38e], 129462738 [RP-L38e], 129464532 [RP-L38e], 129490368 [RP-L38e], 129461989 [RP-L39e], 129469959 [RP-L39e], 129470501 [RP-L39e], 129477063 [RP-L39e], 129482260 [RP-L39e], 129483241 [RP-L39e], 129484131 [RP-L39e], 129490585 [RP-L39e], 129491782 [RP-L39e], 134734629 [RP-L39e], 134735296 [RP-L39e], 134735297 [RP-L39e], 134735298 [RP-L39e], 129457692 [RP-L40e], 129458609 [RP-L40e], 129483139 [RP-L40e], 129486775 [RP-L40e], 129460988 [RP-L44e], 129461543 [RP-L44e], 129462588 [RP-L44e], 129471332 [RP-L44e], 129475464 [RP-L44e], 129485250 [RP-L44e], 129492795 [RP-L44e], 129467554 [RP-LP1], 129470740 [RP-LP1], 129472045 [RP-LP1], 129474887 [RP-LP1], 129476761 [RP-LP1], 129483125 [RP-LP1], 129493241 [RP-LP1], 129493275 [RP-LP1], 134734890 [RP-LP1], 129476099 [RP-LP2], 129479602 [RP-LP2]).
IL6 activates IL6R/129478500 [IL6R].
IL6R/129478500 [IL6R] activates IL6ST.
IL6ST activates JAK1.
JAK1 activates STAT3.
STAT3 activates NFKB1/RELA.
IL6 activates the complex of IL6R/129478500 [IL6R] + IL6ST.
The complex of IL6R/129478500 [IL6R] + IL6ST activates JAK1.
FCGR2A activates SYK.
FCGR2A indirectly activates MAPK1 group (MAPK1, MAPK3, MAPK12, MAPK11, MAPK13, MAPK14).
SYK activates PIK3CD group (PIK3CD, PIK3CB, PIK3CA, PIK3R2, PIK3R1, PIK3R3) and PLCG1/PLCG2.
PLCG1/PLCG2 activates Diacylglycerol.
Diacylglycerol activates PRKCA/PRKCB/PRKCG.
TLR2/TLR4 activates MYD88.
MYD88 activates IRAK1/IRAK4.
IRAK1/IRAK4 activates TRAF6.
TRAF6 activates the complex of MAP3K7 + TAB2.
TLR7/TLR8 activates IRAK1/IRAK4.
TLR3 activates TRAF3.
TRAF3 activates the complex of IKBKE + TBK1.
The complex of IKBKE + TBK1 activates IRF3 by phosphorylation.
IRF3 induces expression of IFNA6 group (IFNA6, 129490328 [IFNA], 129490329 [IFNA], 129490331 [IFNA], 129490333 [IFNA], 129490334 [IFNA], 129490335 [IFNA], 129490336 [IFNA], 129490337 [IFNA], 129490338 [IFNA], 129490339 [IFNA]) and IFNB1.
MAP3K7 indirectly activates MAPK8/MAPK9/MAPK10.
MAP3K7 activates CHUK/IKBKB/IKBKG by phosphorylation.
MAPK8/MAPK9/MAPK10 activates JUN/FOS by phosphorylation.
CHUK/IKBKB/IKBKG phosphorylates NFKBIB/NFKBIA.
NFKB1/RELA induces expression of NLRP3.
ISG15 binds IFIH1.
IFIH1 activates MAVS.
MAVS activates TRAF3.
129478535 [RIGI] activates MAVS.
CASP1 activates IL1B.
ISG15 binds IRF3.
CGAS activates Cyclic GMP-AMP.
Cyclic GMP-AMP activates STING1.
STING1 binds TBK1.
TBK1 activates IRF3.
IFNAR1/IFNAR2 binds JAK1/TYK2.
JAK1/TYK2 activates STAT1 and STAT2 by phosphorylation.
STAT2 binds IRF9.
IRF9 induces expression of ADAR, OAS3/OAS2/OAS1, MX2/MX1 and EIF2AK2.
STAT1 binds IRF9.
C1QA group (C1QA, C1QB, C1QC, C1R, C1S) activates C2 and 129473280 [C4].
CFB activates C3.
C3 activates C3AR1.
C5 activates C5 group (C5, C6, C7, C8A, C8B, C8G, C9) and C5AR1.
C5AR1 indirectly activates SELP and VWF.
C6 group (C6, C7, C8A, C8B, C8G, C9) activates C5 group.
MBL2/129480954 [MBL] activates MASP1/MASP2.
MASP1/MASP2 activates MASP1 and F2.
MASP1 activates CFD.
CFD activates C3.
F2 activates F13A1/F13B.

## Genes
PIK3CD (129472333): (RefSeq) phosphatidylinositol 4,5-bisphosphate 3-kinase catalytic subunit delta isoform isoform X3 [K00922; EC 2.7.1.153]
PIK3CB (129491246): (RefSeq) phosphatidylinositol 4,5-bisphosphate 3-kinase catalytic subunit beta isoform isoform X1 [K00922; EC 2.7.1.153]
PIK3CA (134733102): (RefSeq) phosphatidylinositol 4,5-bisphosphate 3-kinase catalytic subunit alpha isoform isoform X1 [K00922; EC 2.7.1.153]
PLCG1 (129474522): (RefSeq) 1-phosphatidylinositol 4,5-bisphosphate phosphodiesterase gamma-1 isoform X3 [K01116; EC 3.1.4.11]
129469664: peptidyl-dipeptidase A [K01283; EC 3.4.15.1]
ACE (129470104): peptidyl-dipeptidase A [K01283; EC 3.4.15.1]
F2 (129484157): coagulation factor II (thrombin) [K01313; EC 3.4.21.5]
C1R (129483447): (RefSeq) complement C1r subcomponent isoform X1 [K01330; EC 3.4.21.41]
C1S (129483448): (RefSeq) complement C1s subcomponent isoform X2 [K01331; EC 3.4.21.42]
C2 (129473846): complement component 2 [K01332; EC 3.4.21.43]
CFD (129466492): complement factor D [K01334; EC 3.4.21.46]
CFB (129473845): complement factor B [K01335; EC 3.4.21.47]
CASP1 (129479581): (RefSeq) caspase-1 isoform X1 [K01370; EC 3.4.22.36]
MMP1 (129479566): matrix metalloproteinase-1 (interstitial collagenase) [K01388; EC 3.4.24.7]
MMP3 (129479563): matrix metalloproteinase-3 (stromelysin 1, progelatinase) [K01394; EC 3.4.24.17]
NFKB1 (129492054): nuclear factor NF-kappa-B p105 subunit [K02580]
NFKBIB (129466672): NF-kappa-B inhibitor beta [K02581]
PIK3R2 (129460949): (RefSeq) phosphatidylinositol 3-kinase regulatory subunit beta [K02649]
PIK3R1 (129467232): (RefSeq) phosphatidylinositol 3-kinase regulatory subunit alpha isoform X1 [K02649]
PIK3R3 (129469116): (RefSeq) phosphatidylinositol 3-kinase regulatory subunit gamma isoform X1 [K02649]
PRKCA (129462898): (RefSeq) protein kinase C alpha type isoform X1 [K02677; EC 2.7.11.13]
RPL10A (129473711): large subunit ribosomal protein L10Ae [K02865]
129489936: large subunit ribosomal protein L10Ae [K02865]
129460238: large subunit ribosomal protein L10e [K02866]
RPL10 (129476179): large subunit ribosomal protein L10e [K02866]
129484447: large subunit ribosomal protein L10e [K02866]
RPL10L (129489152): large subunit ribosomal protein L10e [K02866]
129489321: large subunit ribosomal protein L10e [K02866]
129491495: large subunit ribosomal protein L10e [K02866]
RPL11 (129472218): large subunit ribosomal protein L11e [K02868]
129460191: large subunit ribosomal protein L12e [K02870]
129468893: large subunit ribosomal protein L12e [K02870]
129470287: large subunit ribosomal protein L12e [K02870]
129472698: large subunit ribosomal protein L12e [K02870]
129472865: large subunit ribosomal protein L12e [K02870]
129474399: large subunit ribosomal protein L12e [K02870]
129475971: large subunit ribosomal protein L12e [K02870]
RPL12 (129478868): large subunit ribosomal protein L12e [K02870]
129488772: large subunit ribosomal protein L12e [K02870]
129490052: large subunit ribosomal protein L12e [K02870]
129491211: large subunit ribosomal protein L12e [K02870]
134731308: large subunit ribosomal protein L12e [K02870]
129459248: large subunit ribosomal protein L13Ae [K02872]
RPL13A (129459942): large subunit ribosomal protein L13Ae [K02872]
129460145: large subunit ribosomal protein L13Ae [K02872]
129468890: large subunit ribosomal protein L13Ae [K02872]
129481132: large subunit ribosomal protein L13Ae [K02872]
129481756: large subunit ribosomal protein L13Ae [K02872]
RPL13 (129457562): large subunit ribosomal protein L13e [K02873]
129462196: large subunit ribosomal protein L13e [K02873]
129483459: large subunit ribosomal protein L13e [K02873]
129459817: large subunit ribosomal protein L14e [K02875]
129460505: large subunit ribosomal protein L14e [K02875]
RPL14 (129484171): large subunit ribosomal protein L14e [K02875]
129493032: large subunit ribosomal protein L14e [K02875]
129463559: large subunit ribosomal protein L15e [K02877]
129464991: large subunit ribosomal protein L15e [K02877]
RPL15 (129486234): large subunit ribosomal protein L15e [K02877]
134732963: large subunit ribosomal protein L15e [K02877]
RPL18A (129460865): large subunit ribosomal protein L18Ae [K02882]
RPL18 (129459299): large subunit ribosomal protein L18e [K02883]
129482596: large subunit ribosomal protein L18e [K02883]
129485428: large subunit ribosomal protein L18e [K02883]
134733321: large subunit ribosomal protein L18e [K02883]
RPL19 (129470347): large subunit ribosomal protein L19e [K02885]
129458222: large subunit ribosomal protein L21e [K02889]
129459152: large subunit ribosomal protein L21e [K02889]
129460373: large subunit ribosomal protein L21e [K02889]
129461646: large subunit ribosomal protein L21e [K02889]
RPL21 (129463805): large subunit ribosomal protein L21e [K02889]
129463923: large subunit ribosomal protein L21e [K02889]
129464112: large subunit ribosomal protein L21e [K02889]
129465886: large subunit ribosomal protein L21e [K02889]
129473451: large subunit ribosomal protein L21e [K02889]
129474821: large subunit ribosomal protein L21e [K02889]
129475674: large subunit ribosomal protein L21e [K02889]
129476072: large subunit ribosomal protein L21e [K02889]
129478519: large subunit ribosomal protein L21e [K02889]
129479041: large subunit ribosomal protein L21e [K02889]
129479126: large subunit ribosomal protein L21e [K02889]
129481249: large subunit ribosomal protein L21e [K02889]
129481852: large subunit ribosomal protein L21e [K02889]
129482235: large subunit ribosomal protein L21e [K02889]
129482462: large subunit ribosomal protein L21e [K02889]
129484002: large subunit ribosomal protein L21e [K02889]
129484804: large subunit ribosomal protein L21e [K02889]
129484912: large subunit ribosomal protein L21e [K02889]
129487843: large subunit ribosomal protein L21e [K02889]
134735504: large subunit ribosomal protein L21e [K02889]
129472044: large subunit ribosomal protein L22e [K02891]
RPL22 (129472495): large subunit ribosomal protein L22e [K02891]
RPL22L1 (134733067): large subunit ribosomal protein L22e [K02891]
129459792: large subunit ribosomal protein L23Ae [K02893]
RPL23A (129469628): large subunit ribosomal protein L23Ae [K02893]
129471382: large subunit ribosomal protein L23Ae [K02893]
129481347: large subunit ribosomal protein L23Ae [K02893]
129485262: large subunit ribosomal protein L23Ae [K02893]
129485518: large subunit ribosomal protein L23Ae [K02893]
129489227: large subunit ribosomal protein L23Ae [K02893]
129493479: large subunit ribosomal protein L23Ae [K02893]
RPL23 (129470353): large subunit ribosomal protein L23e [K02894]
134731286: large subunit ribosomal protein L23e [K02894]
RPL24 (129471666): large subunit ribosomal protein L24e [K02896]
RSL24D1 (129482799): large subunit ribosomal protein L24e [K02896]
129485815: large subunit ribosomal protein L24e [K02896]
134732226: large subunit ribosomal protein L24e [K02896]
134735878: large subunit ribosomal protein L24e [K02896]
RPL26 (129469722): large subunit ribosomal protein L26e [K02898]
129475671: large subunit ribosomal protein L26e [K02898]
129480571: large subunit ribosomal protein L26e [K02898]
RPL26L1 (129486003): large subunit ribosomal protein L26e [K02898]
129490557: large subunit ribosomal protein L26e [K02898]
RPL27A (129484440): large subunit ribosomal protein L27Ae [K02900]
129461891: large subunit ribosomal protein L27e [K02901]
129462201: large subunit ribosomal protein L27e [K02901]
129463091: large subunit ribosomal protein L27e [K02901]
129464451: large subunit ribosomal protein L27e [K02901]
RPL27 (129469814): large subunit ribosomal protein L27e [K02901]
129470288: large subunit ribosomal protein L27e [K02901]
129488329: large subunit ribosomal protein L27e [K02901]
134734770: large subunit ribosomal protein L27e [K02901]
RPL28 (129460111): large subunit ribosomal protein L28e [K02903]
129462619: large subunit ribosomal protein L28e [K02903]
129480205: large subunit ribosomal protein L28e [K02903]
129457625: large subunit ribosomal protein L29e [K02905]
129458063: large subunit ribosomal protein L29e [K02905]
129460228: large subunit ribosomal protein L29e [K02905]
129461281: large subunit ribosomal protein L29e [K02905]
129470528: large subunit ribosomal protein L29e [K02905]
129470754: large subunit ribosomal protein L29e [K02905]
RPL29 (129480784): large subunit ribosomal protein L29e [K02905]
129481550: large subunit ribosomal protein L29e [K02905]
129484369: large subunit ribosomal protein L29e [K02905]
134734784: large subunit ribosomal protein L29e [K02905]
129473470: large subunit ribosomal protein L30e [K02908]
129483321: large subunit ribosomal protein L30e [K02908]
RPL30 (129486643): large subunit ribosomal protein L30e [K02908]
129489902: large subunit ribosomal protein L30e [K02908]
134733813: large subunit ribosomal protein L30e [K02908]
129462100: large subunit ribosomal protein L31e [K02910]
RPL31 (129463107): large subunit ribosomal protein L31e [K02910]
129469963: large subunit ribosomal protein L31e [K02910]
129470293: large subunit ribosomal protein L31e [K02910]
129476222: large subunit ribosomal protein L31e [K02910]
129485678: large subunit ribosomal protein L31e [K02910]
129488499: large subunit ribosomal protein L31e [K02910]
129490558: large subunit ribosomal protein L31e [K02910]
134734224: large subunit ribosomal protein L31e [K02910]
134734225: large subunit ribosomal protein L31e [K02910]
129462099: large subunit ribosomal protein L32e [K02912]
129464223: large subunit ribosomal protein L32e [K02912]
129469768: large subunit ribosomal protein L32e [K02912]
RPL32 (129471101): large subunit ribosomal protein L32e [K02912]
129476880: large subunit ribosomal protein L32e [K02912]
129482045: large subunit ribosomal protein L32e [K02912]
129486165: large subunit ribosomal protein L32e [K02912]
129487743: large subunit ribosomal protein L32e [K02912]
129490488: large subunit ribosomal protein L32e [K02912]
129491700: large subunit ribosomal protein L32e [K02912]
134735695: large subunit ribosomal protein L32e [K02912]
134735696: large subunit ribosomal protein L32e [K02912]
129457730: large subunit ribosomal protein L34e [K02915]
129459574: large subunit ribosomal protein L34e [K02915]
129483290: large subunit ribosomal protein L34e [K02915]
RPL34 (129492008): large subunit ribosomal protein L34e [K02915]
129492165: large subunit ribosomal protein L34e [K02915]
129457529: large subunit ribosomal protein L35Ae [K02917]
129458726: large subunit ribosomal protein L35Ae [K02917]
129460620: large subunit ribosomal protein L35Ae [K02917]
129462026: large subunit ribosomal protein L35Ae [K02917]
129469627: large subunit ribosomal protein L35Ae [K02917]
129481021: large subunit ribosomal protein L35Ae [K02917]
129487703: large subunit ribosomal protein L35Ae [K02917]
RPL35A (134733243): large subunit ribosomal protein L35Ae [K02917]
129458004: large subunit ribosomal protein L35e [K02918]
129466798: large subunit ribosomal protein L35e [K02918]
129473233: large subunit ribosomal protein L35e [K02918]
RPL35 (129478893): large subunit ribosomal protein L35e [K02918]
129490750: large subunit ribosomal protein L35e [K02918]
129492333: large subunit ribosomal protein L35e [K02918]
129492863: large subunit ribosomal protein L35e [K02918]
129492900: large subunit ribosomal protein L35e [K02918]
129466962: large subunit ribosomal protein L36e [K02920]
129471875: large subunit ribosomal protein L36e [K02920]
129475646: large subunit ribosomal protein L36e [K02920]
129487695: large subunit ribosomal protein L36e [K02920]
129492236: large subunit ribosomal protein L36e [K02920]
129459426: large subunit ribosomal protein L37Ae [K02921]
129459427: large subunit ribosomal protein L37Ae [K02921]
129474765: large subunit ribosomal protein L37Ae [K02921]
129484710: large subunit ribosomal protein L37Ae [K02921]
129459558: large subunit ribosomal protein L37e [K02922]
129462665: large subunit ribosomal protein L37e [K02922]
RPL37 (129464343): large subunit ribosomal protein L37e [K02922]
129476334: large subunit ribosomal protein L37e [K02922]
129461609: large subunit ribosomal protein L38e [K02923]
129462400: large subunit ribosomal protein L38e [K02923]
129462675: large subunit ribosomal protein L38e [K02923]
129462738: large subunit ribosomal protein L38e [K02923]
129464532: large subunit ribosomal protein L38e [K02923]
129490368: large subunit ribosomal protein L38e [K02923]
129461989: large subunit ribosomal protein L39e [K02924]
129469959: large subunit ribosomal protein L39e [K02924]
129470501: large subunit ribosomal protein L39e [K02924]
RPL39 (129475386): large subunit ribosomal protein L39e [K02924]

Name of this pathway: Coronavirus disease - COVID-19 - Symphalangus syndactylus (siamang)
KEGG pathway ssyn05171
Class: Human Diseases > Infectious disease: viral

Coronavirus disease of 2019 (COVID-19) is a highly contagious respiratory infection that is caused by the severe acute respiratory syndrome coronavirus 2 (SARS-CoV-2). SARS-CoV-2 infects alveolar epithelial cells [mainly alveolar epithelial type 2 (AEC2) cells] through the angiotensin-converting enzyme 2 (ACE2) receptor. Upon the occupancy of ACE2 by SARS-CoV-2, the increased serum level of free Angiotensin II (Ang II) due to a reduction of ACE2-mediated degradation promotes activation of the NF-kappa B pathway via Ang II type 1 receptor (AT1R), followed by  interleukin-6 (IL-6) production. SARS-CoV-2 also activates the innate immune system; macrophage stimulation triggers the overproduction of pro-inflammatory cytokines, including IL-6, and the "cytokine storm", which results in systemic inflammatory response syndrome and multiple organ failure. The combined effects of complement activation, dysregulated neutrophilia, endothelial injury, and hypercoagulability appear to be intertwined to drive the severe features of COVID-19.
